One subsystem of AGORA2 Burkholderia cepacia LO6, a genome-scale metabolic model of Burkholderia cepacia LO6, version 2.01: 57 reactions and 37 genes.

reaction | equation | compartment | EC | gene rule | PMID
2,3-Cyclic UMP 3-nucleotidohydrolase | 2,3-cyclic UMP(1-) + H2O → 3-UMP(2-) + H+ | cytosol | 3.1.4.16 | Burkholderia_cepacia_LO6__.RAST.CDS.1448 | -
2,3-Cyclic CMP 3-nucleotidohydrolase | 2,3-Cyclic CMP + H2O → 3-cmp + H+ | cytosol | 3.1.4.16 | Burkholderia_cepacia_LO6__.RAST.CDS.1448 | -
2,3-Cyclic AMP 3-nucleotidohydrolase | 2,3-Cyclic AMP + H2O → 3-AMP(2-) + H+ | cytosol | 3.1.4.16 | Burkholderia_cepacia_LO6__.RAST.CDS.1448 | -
2,3-Cyclic GMP 3-nucleotidohydrolase | 2,3-Cyclic GMP + H2O → 3-GMP + H+ | cytosol | 3.1.4.16 | Burkholderia_cepacia_LO6__.RAST.CDS.1448 | -
Adenylate Kinase | AMP + ATP ⇌ 2 ADP | cytosol | 2.7.4.3 | Burkholderia_cepacia_LO6__.RAST.CDS.1806 | -
adenylate kinase (Inorganic triphosphate) | AMP + triphosphate(5-) ⇌ ADP + Diphosphate | cytosol | 2.7.4.3 | Burkholderia_cepacia_LO6__.RAST.CDS.1806 | -
Adenylate Cyclase | ATP → 3,5-cyclic AMP(1-) + Diphosphate | cytosol | 4.6.1.1 | (Burkholderia_cepacia_LO6__.RAST.CDS.4059 or Burkholderia_cepacia_LO6__.RAST.CDS.1033) or (Burkholderia_cepacia_LO6__.RAST.CDS.4059 or Burkholderia_cepacia_LO6__.RAST.CDS.1033) | -
ADPribose Diphosphatase | ADPribose + H2O → AMP + 2 H+ + alpha-D-Ribose 5-phosphate | cytosol | 3.6.1.13 | Burkholderia_cepacia_LO6__.RAST.CDS.2962 or Burkholderia_cepacia_LO6__.RAST.CDS.6163 or Burkholderia_cepacia_LO6__.RAST.CDS.2173 or Burkholderia_cepacia_LO6__.RAST.CDS.2448 | -
Adenylosuccinate Synthase | L-aspartate + GTP + IMP → N6-(1,2-Dicarboxyethyl)-AMP + GDP + 2 H+ + phosphate | cytosol | 6.3.4.4 | Burkholderia_cepacia_LO6__.RAST.CDS.21 or Burkholderia_cepacia_LO6__.RAST.CDS.2646 | -
AMP nucleosidase | AMP + H2O → Adenine + alpha-D-Ribose 5-phosphate | cytosol | 3.2.2.4 | Burkholderia_cepacia_LO6__.RAST.CDS.5044 | -
Purine-Nucleoside Phosphorylase (Adenosine) | Adenosine + phosphate ⇌ Adenine + alpha-D-Ribose 1-phosphate | cytosol | 2.4.2.1 | Burkholderia_cepacia_LO6__.RAST.CDS.6281 or Burkholderia_cepacia_LO6__.RAST.CDS.18 or Burkholderia_cepacia_LO6__.RAST.CDS.5790 or Burkholderia_cepacia_LO6__.RAST.CDS.1132 | -
Purine-Nucleoside Phosphorylase (Xanthosine) | phosphate + xanthosine ⇌ alpha-D-Ribose 1-phosphate + Xanthine | cytosol | 2.4.2.-, 2.4.2.1 | Burkholderia_cepacia_LO6__.RAST.CDS.1132 or Burkholderia_cepacia_LO6__.RAST.CDS.5790 or Burkholderia_cepacia_LO6__.RAST.CDS.18 or Burkholderia_cepacia_LO6__.RAST.CDS.6281 | -
Ap4A hydrolase | P(1),P(4)-bis(5-adenosyl) tetraphosphate(4-) + H2O → 2 ADP + 2 H+ | cytosol | 3.6.1.41 | Burkholderia_cepacia_LO6__.RAST.CDS.3719 | -
3, 5-Bisphosphate Nucleotidase | H2O + adenosine 3,5-bismonophosphate(4-) → AMP + phosphate | cytosol | 3.1.3.7, 3.1.3.97 | - | -
Cytidylate Kinase (CMP) | ATP + CMP ⇌ ADP + CDP | cytosol | 2.7.4.14, 2.7.4.25 | Burkholderia_cepacia_LO6__.RAST.CDS.3529 | -
Nucleoside-Diphosphate Kinase (ATP:CDP) | ATP + CDP ⇌ ADP + CTP | cytosol | 2.7.4.6 | Burkholderia_cepacia_LO6__.RAST.CDS.2632 | -
dCTP deaminase | CTP + H2O + H+ → Ammonium + UTP | cytosol | 3.5.4.13 | Burkholderia_cepacia_LO6__.RAST.CDS.1926 | -
CTP Synthase (NH3) | ATP + Ammonium + UTP → ADP + CTP + 2 H+ + phosphate | cytosol | 6.3.4.2 | Burkholderia_cepacia_LO6__.RAST.CDS.2299 | -
ribonucleoside-triphosphate reductase (CTP) | CTP + Reduced thioredoxin → dCTP + H2O + Oxidized thioredoxin | cytosol | 1.17.4.2 | Burkholderia_cepacia_LO6__.RAST.CDS.646 | -
dCTP deaminase | dCTP + H2O + H+ → dUTP + Ammonium | cytosol | 3.5.4.13 | Burkholderia_cepacia_LO6__.RAST.CDS.1926 | -
Nucleoside-Diphosphate Kinase (ATP:dUDP) | ATP + dUDP ⇌ ADP + dUTP | cytosol | 2.7.4.6 | Burkholderia_cepacia_LO6__.RAST.CDS.2632 | -
Nucleoside-Diphosphate Kinase (ATP:dCDP) | ATP + dCDP ⇌ ADP + dCTP | cytosol | 2.7.4.6 | Burkholderia_cepacia_LO6__.RAST.CDS.2632 | -
Nucleoside-Diphosphate Kinase (ATP:UDP) | ATP + UDP ⇌ ADP + UTP | cytosol | 2.7.4.6 | Burkholderia_cepacia_LO6__.RAST.CDS.2632 | -
ribonucleoside-triphosphate reductase (UTP) | Reduced thioredoxin + UTP → dUTP + H2O + Oxidized thioredoxin | cytosol | 1.17.4.2 | Burkholderia_cepacia_LO6__.RAST.CDS.646 | -
Ribonucleoside-Diphosphate Reductase (CDP) | CDP + Reduced thioredoxin → dCDP + H2O + Oxidized thioredoxin | cytosol | 1.17.4.1 | Burkholderia_cepacia_LO6__.RAST.CDS.3986 or Burkholderia_cepacia_LO6__.RAST.CDS.3988 | -
Cytidylate Kinase (dCMP) | ATP + dCMP ⇌ ADP + dCDP | cytosol | 2.7.4.13, 2.7.4.14, 2.7.4.25 | Burkholderia_cepacia_LO6__.RAST.CDS.3529 | -
Deoxyadenosine Deaminase | 2-deoxyadenosine + H2O + H+ → Deoxyinosine + Ammonium | cytosol | 3.5.4.4 | Burkholderia_cepacia_LO6__.RAST.CDS.3557 | -
Deoxyadenosine Kinase | ATP + 2-deoxyadenosine → ADP + dAMP(2-) + H+ | cytosol | 2.7.1.145, 2.7.1.74, 2.7.1.76 | Burkholderia_cepacia_LO6__.RAST.CDS.3812 and Burkholderia_cepacia_LO6__.RAST.CDS.3812 | -
ATP:AMP Phosphotransferase Ec:2.7.4.11 | ATP + dAMP(2-) ⇌ ADP + dADP | cytosol | 2.7.4.11 | Burkholderia_cepacia_LO6__.RAST.CDS.1806 | -
guanylate kinase (GMPdATP) | dATP + GMP ⇌ dADP + GDP | cytosol | 2.7.4.8 | Burkholderia_cepacia_LO6__.RAST.CDS.3579 | -
Nucleoside-Diphosphate Kinase (ATP:dADP) | ATP + dADP ⇌ ADP + dATP | cytosol | 2.7.4.6 | Burkholderia_cepacia_LO6__.RAST.CDS.2632 | -
Deoxyuridine Phosphorylase | Deoxyuridine + phosphate ⇌ 2-Deoxy-D-ribose 1-phosphate + uracil | cytosol | 2.4.2.1, 2.4.2.2, 2.4.2.3, 2.4.2.4 | Burkholderia_cepacia_LO6__.RAST.CDS.6281 or Burkholderia_cepacia_LO6__.RAST.CDS.5790 or Burkholderia_cepacia_LO6__.RAST.CDS.18 or Burkholderia_cepacia_LO6__.RAST.CDS.1132 | -
Guanosine ribohydrolase | Guanosine + H2O → Guanine + D-ribose | cytosol | 3.2.2.1 | Burkholderia_cepacia_LO6__.RAST.CDS.6435 | -
IMP Dehydrogenase | H2O + IMP + NAD+ → H+ + NADH + Xanthosine 5-phosphate | cytosol | 1.1.1.205 | Burkholderia_cepacia_LO6__.RAST.CDS.2419 | -
GMP Synthase | ATP + L-glutamine + H2O + Xanthosine 5-phosphate → AMP + L-glutamate + GMP + 2 H+ + Diphosphate | cytosol | 6.3.5.2 | - | -
Guanylate Kinase (GMP:ATP) | ATP + GMP ⇌ ADP + GDP | cytosol | 2.7.4.8 | Burkholderia_cepacia_LO6__.RAST.CDS.3579 | -
Inosine hydrolase | H2O + Inosine → Hypoxanthine + D-ribose | cytosol | 3.2.2.8 | Burkholderia_cepacia_LO6__.RAST.CDS.6435 | -
hypoxanthine dehydrogenase | H2O + Hypoxanthine + NAD+ → H+ + NADH + Xanthine | cytosol | 1.17.1.4 | Burkholderia_cepacia_LO6__.RAST.CDS.1387 or (Burkholderia_cepacia_LO6__.RAST.CDS.804 or Burkholderia_cepacia_LO6__.RAST.CDS.3752) or Burkholderia_cepacia_LO6__.RAST.CDS.3753 or Burkholderia_cepacia_LO6__.RAST.CDS.3753 | -
Nucleoside-Diphosphate Kinase (ATP:GDP) | ATP + GDP ⇌ ADP + GTP | cytosol | 2.7.4.6 | Burkholderia_cepacia_LO6__.RAST.CDS.2632 | -
guanosine-3,5-bis(diphosphate) 3-diphosphatase | H2O + Guanosine 3,5-bis(diphosphate) → GDP + Diphosphate | cytosol | 3.1.7.2 | Burkholderia_cepacia_LO6__.RAST.CDS.3577 | -
Ribonucleoside-Diphosphate Reductase (ADP) | ADP + Reduced thioredoxin → dADP + H2O + Oxidized thioredoxin | cytosol | 1.17.4.1 | Burkholderia_cepacia_LO6__.RAST.CDS.3986 or Burkholderia_cepacia_LO6__.RAST.CDS.3988 | -
Ribonucleoside-Diphosphate Reductase (GDP) | GDP + Reduced thioredoxin → dGDP + H2O + Oxidized thioredoxin | cytosol | 1.17.4.1 | Burkholderia_cepacia_LO6__.RAST.CDS.3986 or Burkholderia_cepacia_LO6__.RAST.CDS.3988 | -
Deoxyguanylate Kinase (dGMP:ATP) | ATP + dGMP ⇌ ADP + dGDP | cytosol | 2.7.4.12, 2.7.4.13, 2.7.4.8 | Burkholderia_cepacia_LO6__.RAST.CDS.3579 | -
Nucleoside-Diphosphate Kinase (ATP:dGDP) | ATP + dGDP ⇌ ADP + dGTP | cytosol | 2.7.4.6 | Burkholderia_cepacia_LO6__.RAST.CDS.2632 | -
Ribonucleoside-Diphosphate Reductase (UDP) | Reduced thioredoxin + UDP → dUDP + H2O + Oxidized thioredoxin | cytosol | 1.17.4.1 | Burkholderia_cepacia_LO6__.RAST.CDS.3986 or Burkholderia_cepacia_LO6__.RAST.CDS.3988 | -
ribonucleoside-triphosphate reductase (ATP) | ATP + Reduced thioredoxin → dATP + H2O + Oxidized thioredoxin | cytosol | 1.17.4.2 | Burkholderia_cepacia_LO6__.RAST.CDS.646 | -
ribonucleoside-triphosphate reductase (GTP) | GTP + Reduced thioredoxin → dGTP + H2O + Oxidized thioredoxin | cytosol | 1.17.4.2 | Burkholderia_cepacia_LO6__.RAST.CDS.646 | -
Sulfate Adenylyltransferase | ATP + H+ + sulfate → 5-adenylyl sulfate(2-) + Diphosphate | cytosol | 2.7.7.4 | Burkholderia_cepacia_LO6__.RAST.CDS.1883 or Burkholderia_cepacia_LO6__.RAST.CDS.1884 | -
Adenylyl-Sulfate Kinase | 5-adenylyl sulfate(2-) + ATP → ADP + H+ + Phosphoadenosine phosphosulfate | cytosol | 2.7.1.25 | - | -
Thymidylate Synthase | dUMP + 5,10-Methylenetetrahydrofolate → 7,8-Dihydrofolate + dTMP | cytosol | 2.1.1.45 | Burkholderia_cepacia_LO6__.RAST.CDS.3488 | -
DTMP Kinase | ATP + dTMP → ADP + dTDP | cytosol | 2.7.4.12, 2.7.4.13, 2.7.4.9 | Burkholderia_cepacia_LO6__.RAST.CDS.2551 | -
Nucleoside-Diphosphate Kinase (ATP:dTDP) | ATP + dTDP ⇌ ADP + dTTP | cytosol | 2.7.4.6 | Burkholderia_cepacia_LO6__.RAST.CDS.2632 | -
UMP Kinase | ATP + UMP ⇌ ADP + UDP | cytosol | 2.7.4.14, 2.7.4.22, 2.7.4.4 | - | -
Xanthosine hydrolase | H2O + xanthosine → D-ribose + Xanthine | cytosol | 3.2.2.8 | Burkholderia_cepacia_LO6__.RAST.CDS.6435 | -
ATP:Deoxyguanosine 5-Phosphotransferase | ATP + Deoxyguanosine → ADP + dGMP + H+ | cytosol | 2.7.1.113 | Burkholderia_cepacia_LO6__.RAST.CDS.3812 and Burkholderia_cepacia_LO6__.RAST.CDS.3812 | -
ITPcytidine 5-phosphotransferase | Cytidine + ITP(3-) → CMP + H+ + IDP(3-) | cytosol | 2.7.4.14 | Burkholderia_cepacia_LO6__.RAST.CDS.3529 | -
Nucleoside-Diphosphate Kinase (ATP:IDP) | ATP + IDP(3-) ⇌ ADP + ITP(3-) | cytosol | 2.7.4.6 | Burkholderia_cepacia_LO6__.RAST.CDS.2632 | -

Genes: Burkholderia_cepacia_LO6__.RAST.CDS.1448, Burkholderia_cepacia_LO6__.RAST.CDS.1806, Burkholderia_cepacia_LO6__.RAST.CDS.4059, Burkholderia_cepacia_LO6__.RAST.CDS.1033, Burkholderia_cepacia_LO6__.RAST.CDS.2962, Burkholderia_cepacia_LO6__.RAST.CDS.6163, Burkholderia_cepacia_LO6__.RAST.CDS.2173, Burkholderia_cepacia_LO6__.RAST.CDS.2448, Burkholderia_cepacia_LO6__.RAST.CDS.21, Burkholderia_cepacia_LO6__.RAST.CDS.2646, Burkholderia_cepacia_LO6__.RAST.CDS.5044, Burkholderia_cepacia_LO6__.RAST.CDS.3719, Burkholderia_cepacia_LO6__.RAST.CDS.2299, Burkholderia_cepacia_LO6__.RAST.CDS.3529, Burkholderia_cepacia_LO6__.RAST.CDS.3557, Burkholderia_cepacia_LO6__.RAST.CDS.3812, Burkholderia_cepacia_LO6__.RAST.CDS.1926, Burkholderia_cepacia_LO6__.RAST.CDS.3579, Burkholderia_cepacia_LO6__.RAST.CDS.2551, Burkholderia_cepacia_LO6__.RAST.CDS.6281, Burkholderia_cepacia_LO6__.RAST.CDS.5790, Burkholderia_cepacia_LO6__.RAST.CDS.18, Burkholderia_cepacia_LO6__.RAST.CDS.1132, Burkholderia_cepacia_LO6__.RAST.CDS.6435, Burkholderia_cepacia_LO6__.RAST.CDS.1387, Burkholderia_cepacia_LO6__.RAST.CDS.804, Burkholderia_cepacia_LO6__.RAST.CDS.3752, Burkholderia_cepacia_LO6__.RAST.CDS.3753, Burkholderia_cepacia_LO6__.RAST.CDS.2419, Burkholderia_cepacia_LO6__.RAST.CDS.2632, Burkholderia_cepacia_LO6__.RAST.CDS.3577, Burkholderia_cepacia_LO6__.RAST.CDS.3986, Burkholderia_cepacia_LO6__.RAST.CDS.3988, Burkholderia_cepacia_LO6__.RAST.CDS.646, Burkholderia_cepacia_LO6__.RAST.CDS.1883, Burkholderia_cepacia_LO6__.RAST.CDS.1884, Burkholderia_cepacia_LO6__.RAST.CDS.3488

Subsystem: Nucleotide interconversion